Organism: Lepidopterella palustris CBS 459.81. Proteins placed by automatic annotation (unreviewed entries).

Other members. Genes: K432DRAFT_326958 (A0A8E2EBU5), K432DRAFT_442487 (A0A8E2EC21), K432DRAFT_325753 (A0A8E2ECU7)

Pathway: cellulose degradation (glycan metabolism) in Lepidopterella palustris CBS 459.81.
